# Selenocompound metabolism - Papio anubis (olive baboon)
KEGG pathway panu00450
Organism: Papio anubis (olive baboon) (Eukaryotes > Animals > Mammals > Primates)
Genes are placed on KEGG's reference pathway by orthology. The organism may not use every step.
Class: Metabolism > Metabolism of other amino acids

[Reactions]
  L-Selenocysteine => L-Alanine + Hydrogen selenide. L-Selenocysteine + Reduced acceptor <=> Hydrogen selenide + L-Alanine + Acceptor (R03599, EC 4.4.1.16). Catalysed by selenocysteine lyase: SCLY (100997391).
  Hydrogen selenide => Selenophosphoric acid. ATP + Hydrogen selenide + H2O <=> AMP + Selenophosphoric acid + Orthophosphate (R03595, EC 2.7.9.3). Catalysed by selenide, water dikinase: SEPHS1 (100998757), SEPHS2 (101023758).
  O-Phosphoseryl-tRNA(Sec) + Selenophosphoric acid => L-Selenocysteinyl-tRNA(Sec). O-Phosphoseryl-tRNA(Sec) + Selenophosphoric acid + H2O <=> L-Selenocysteinyl-tRNA(Sec) + 2 Orthophosphate (R08224, EC 2.9.1.2). Catalysed by O-phospho-L-seryl-tRNASec:L-selenocysteinyl-tRNA synthase: SEPSECS (101009849).
  Dimethyl selenide <=> Trimethylselenonium. S-Adenosyl-L-methionine + Dimethyl selenide <=> S-Adenosyl-L-homocysteine + Trimethylselenonium (R09370, EC 2.1.1.96). Catalysed by methyltransferase: INMT (100998123).
  Selenate => Adenylyl selenate. ATP + Selenate <=> Diphosphate + Adenylyl selenate (R04929, EC 2.7.7.4). Catalysed by 3'-phosphoadenosine 5'-phosphosulfate synthase: PAPSS1 (101015458), PAPSS2 (101017277).
  Se-Methyl-L-selenocysteine => Methaneselenol. Se-Methyl-L-selenocysteine + H2O <=> Pyruvate + Ammonia + Methaneselenol (R09366, EC 4.4.1.1, 4.4.1.13). Catalysed by kynurenine---oxoglutarate transaminase / cysteine-S-conjugate beta-lyase / glutamine---phenylpyruvate transaminase: KYAT1 (100137446), KYAT3 (101015989); cystathionine gamma-lyase: CTH (101023796).
  Se-Methyl-L-selenocysteine => Methylselenopyruvate. Se-Methyl-L-selenocysteine + 4-Methylthio-2-oxobutanoic acid <=> Methylselenopyruvate + L-Methionine (R09373, EC 2.6.1.-). Catalysed by kynurenine---oxoglutarate transaminase / cysteine-S-conjugate beta-lyase / glutamine---phenylpyruvate transaminase: KYAT1, KYAT3.
  L-Selenocystathionine => Selenohomocysteine. L-Selenocystathionine + H2O <=> Selenohomocysteine + Ammonia + Pyruvate (R04941, EC 4.4.1.13). Catalysed by kynurenine---oxoglutarate transaminase / cysteine-S-conjugate beta-lyase / glutamine---phenylpyruvate transaminase: KYAT1, KYAT3.
  Selenohomocysteine => L-Selenomethionine. Selenohomocysteine + 5-Methyltetrahydropteroyltri-L-glutamate <=> L-Selenomethionine + Tetrahydropteroyltri-L-glutamate (R09365, EC 2.1.1.13). Catalysed by 5-methyltetrahydrofolate--homocysteine methyltransferase: MTR (101015062).
  L-Selenomethionine => Methaneselenol. L-Selenomethionine + H2O <=> Methaneselenol + Ammonia + 2-Oxobutanoate (R04770, EC 4.4.1.1). Catalysed by cystathionine gamma-lyase: CTH.
  L-Selenomethionine => Selenomethionyl-tRNA(Met). ATP + L-Selenomethionine + tRNA(Met) <=> AMP + Diphosphate + Selenomethionyl-tRNA(Met) (R04773, EC 6.1.1.10). Catalysed by methionyl-tRNA synthetase: MARS1 (100999129), MARS2 (101022605).
  Selenite => Hydrogen selenide. Hydrogen selenide + 3 NADP+ + 3 H2O <=> Selenite + 3 NADPH + 5 H+ (R03596, EC 1.8.1.9). Catalysed by thioredoxin reductase (NADPH): TXNRD3 (101001486), TXNRD1 (101018969), TXNRD2 (101022248).
  L-Seryl-tRNA(Sec) => O-Phosphoseryl-tRNA(Sec). L-Seryl-tRNA(Sec) + ATP <=> O-Phosphoseryl-tRNA(Sec) + ADP (R08223, EC 2.7.1.164). Catalysed by O-phosphoseryl-tRNA(Sec) kinase: PSTK (101014912).
  Methylselenic acid => Methaneselenol. 2 NADPH + 2 H+ + Methylselenic acid <=> 2 NADP+ + 2 H2O + Methaneselenol (R09372, EC 1.8.1.9). Catalysed by thioredoxin reductase (NADPH): TXNRD3, TXNRD1, TXNRD2.
